Acetyl-CoA biosynthesis in Achlya hypogyna

Class: Metabolic intermediate biosynthesis. Proteins placed by automatic annotation (unreviewed entries).

Sub-pathway: acetyl-CoA from acetate
Step 1 of 2: acetate kinase (EC 2.7.2.1). Genes: ACHHYP_00509 (A0A1V9ZUK1)
  acetate + ATP = acetyl phosphate + ADP [RHEA:11352]
